A KEGG organism pathway
Organism: Syntrophotalea acetylenica (Prokaryotes > Bacteria > Thermodesulfobacteriota > Syntrophotalea)
Derived from the reference map by orthology, which does not show that the pathway is active here.

## Reaction sequence 1
1) D-Fructose 6-phosphate => D-Glucosamine 6-phosphate. L-Glutamine + D-Fructose 6-phosphate <=> L-Glutamate + D-Glucosamine 6-phosphate (R00768, EC 2.6.1.16). Catalysed by glutamine---fructose-6-phosphate transaminase (isomerizing): A6070_01880.
2) D-Glucosamine 6-phosphate <=> alpha-D-Glucosamine 1-phosphate. alpha-D-Glucosamine 1-phosphate <=> D-Glucosamine 6-phosphate (R02060, EC 5.4.2.10). Catalysed by phosphoglucosamine mutase: glmM (A6070_10425).
3) alpha-D-Glucosamine 1-phosphate => N-Acetyl-alpha-D-glucosamine 1-phosphate. Acetyl-CoA + alpha-D-Glucosamine 1-phosphate <=> CoA + N-Acetyl-alpha-D-glucosamine 1-phosphate (R05332, EC 2.3.1.157). Catalysed by bifunctional UDP-N-acetylglucosamine pyrophosphorylase / glucosamine-1-phosphate N-acetyltransferase: glmU (A6070_01875).
4) N-Acetyl-alpha-D-glucosamine 1-phosphate => UDP-N-acetyl-alpha-D-glucosamine. UTP + N-Acetyl-alpha-D-glucosamine 1-phosphate <=> Diphosphate + UDP-N-acetyl-alpha-D-glucosamine (R00416, EC 2.7.7.23). Catalysed by bifunctional UDP-N-acetylglucosamine pyrophosphorylase / glucosamine-1-phosphate N-acetyltransferase: glmU.
5) UDP-N-acetyl-alpha-D-glucosamine => UDP-N-acetyl-3-(1-carboxyvinyl)-D-glucosamine. Phosphoenolpyruvate + UDP-N-acetyl-alpha-D-glucosamine <=> UDP-N-acetyl-3-(1-carboxyvinyl)-D-glucosamine + Orthophosphate (R00660, EC 2.5.1.7). Catalysed by UDP-N-acetylglucosamine 1-carboxyvinyltransferase: A6070_13225.
6) UDP-N-acetyl-3-(1-carboxyvinyl)-D-glucosamine => UDP-N-acetylmuramate. UDP-N-acetylmuramate + NAD+ <=> UDP-N-acetyl-3-(1-carboxyvinyl)-D-glucosamine + NADH + H+ (R03191, EC 1.3.1.98). Catalysed by UDP-N-acetylmuramate dehydrogenase: A6070_04295. Alternatively: UDP-N-acetylmuramate + NADP+ <=> UDP-N-acetyl-3-(1-carboxyvinyl)-D-glucosamine + NADPH + H+ (R03192, EC 1.3.1.98). Catalysed by UDP-N-acetylmuramate dehydrogenase: A6070_04295.

## Reaction sequence 2
1) D-Fructose 6-phosphate <=> D-Mannose 6-phosphate. D-Mannose 6-phosphate <=> D-Fructose 6-phosphate (R00772, EC 5.3.1.8). Catalysed by mannose-1-phosphate guanylyltransferase / mannose-6-phosphate isomerase: cpsB (A6070_06215).
2) D-Mannose 6-phosphate <=> D-Mannose 1-phosphate (R01818, EC 5.4.2.8). Catalysed by phosphomannomutase: A6070_06225; mannose-1-phosphate guanylyltransferase / phosphomannomutase: A6070_01445.
3) D-Mannose 1-phosphate <=> GDP-mannose. GTP + D-Mannose 1-phosphate <=> Diphosphate + GDP-mannose (R00885, EC 2.7.7.13). Catalysed by mannose-1-phosphate guanylyltransferase / mannose-6-phosphate isomerase: cpsB; mannose-1-phosphate guanylyltransferase / phosphomannomutase: A6070_01445.

## Reaction sequence 3
1) UDP-glucose => UDP-glucuronate. UDP-glucose + H2O + 2 NAD+ <=> UDP-glucuronate + 2 NADH + 2 H+ (R00286, EC 1.1.1.22). Catalysed by UDPglucose 6-dehydrogenase: A6070_06065.
2) UDP-glucuronate <=> UDP-D-galacturonate (R01385, EC 5.1.3.6). Catalysed by UDP-glucuronate 4-epimerase: A6070_06075.

## Reaction sequence 4
1) UDP-glucose <=> UDP-alpha-D-galactose (R00291, EC 5.1.3.2). Catalysed by UDP-glucose 4-epimerase: A6070_06120.
2) UDP-alpha-D-galactose <=> UDP-alpha-D-galactofuranose (R00505, EC 5.4.99.9). Catalysed by UDP-galactopyranose mutase: A6070_13035.

## Reaction sequence 5 (genes listed for only part of it)
1) alpha-D-Glucose => alpha-D-Glucose 6-phosphate. ATP + alpha-D-Glucose <=> ADP + alpha-D-Glucose 6-phosphate (R01786, EC 2.7.1.2). Catalysed by glucokinase: A6070_07615.
2) alpha-D-Glucose 6-phosphate <=> D-Glucose 1-phosphate. D-Glucose 1-phosphate <=> alpha-D-Glucose 6-phosphate (R00959, EC 5.4.2.2). Catalysed by phosphoglucomutase: A6070_09105.
3) D-Glucose 1-phosphate <=> UDP-glucose. Reaction R00289. No gene is listed for this step.

## Further reactions
  UDP-glucuronate => UDP-D-xylose. UDP-glucuronate <=> UDP-D-xylose + CO2 (R01384, EC 4.1.1.35). Catalysed by UDP-glucuronate decarboxylase: A6070_12505.
  Chitobiose => N-Acetyl-D-glucosamine. Chitobiose + H2O <=> 2 N-Acetyl-D-glucosamine (R00022, EC 3.2.1.52). Catalysed by beta-N-acetylhexosaminidase: A6070_05310.
  alpha-D-Glucose 6-phosphate <=> beta-D-Fructose 6-phosphate (R02740, EC 5.3.1.9). Catalysed by glucose-6-phosphate isomerase: pgi (A6070_03470).
  alpha-D-Glucose 6-phosphate <=> D-Fructose 6-phosphate (R13199, EC 5.3.1.9). Catalysed by glucose-6-phosphate isomerase: pgi.
  D-Glucose 1-phosphate => dTDP-glucose. dTTP + D-Glucose 1-phosphate <=> Diphosphate + dTDP-glucose (R02328, EC 2.7.7.24). Catalysed by glucose-1-phosphate thymidylyltransferase: A6070_14720.
  UDP-L-arabinose <=> UDP-L-arabinofuranose (R09009, EC 5.4.99.9). Catalysed by UDP-galactopyranose mutase: A6070_13035.
  D-Mannose => D-Mannose 6-phosphate. Protein N(pi)-phospho-L-histidine + D-Mannose <=> Protein histidine + D-Mannose 6-phosphate (R02630, EC 2.7.1.191). Catalysed by mannose PTS system EIIA component: A6070_08415; mannose PTS system EIID component: A6070_08400.

This pathway is Amino sugar and nucleotide sugar metabolism - Syntrophotalea acetylenica.
KEGG pathway pace00520
Class: Metabolism > Glycan biosynthesis and metabolism

## Modules complete in this genome
  UDP-GlcNAc biosynthesis, prokaryotes, Fru-6P => UDP-GlcNAc (M00909)
  UDP-MurNAc biosynthesis, Fru-6P => UDP-MurNAc (M00995)
  UDP-GlcA/GalA biosynthesis, UDP-Glc => UDP-GlcA => UDP-GalA (M00999)
  UDP-Galf biosynthesis, UDP-Glc => UDP-Galf (M01004)
  GDP-Man biosynthesis, Fru-6P => GDP-Man (M01000)
